C21-steroid hormone metabolism in Eurystomus gularis

Class: Lipid metabolism. Proteins placed by automatic annotation (unreviewed entries).

Member: cholesterol monooxygenase (side-chain-cleaving) (EC 1.14.15.6). Genes: Cyp11a1_0 (EURGUL_R08759, A0A7L4CVV7), Cyp11a1_1 (EURGUL_R15182, A0A7L4CWA8)
  6 reduced [adrenodoxin] + cholesterol + 3 O2 + 6 H(+) = 4-methylpentanal + pregnenolone + 6 oxidized [adrenodoxin] + 4 H2O [RHEA:35739]
